Pathway: Cysteine and methionine metabolism - Paracoccus sediminicola
KEGG pathway pdim00270
Organism: Paracoccus sediminicola (Prokaryotes > Bacteria > Alphaproteobacteria > Paracoccus)
Genes are placed on KEGG's reference pathway by orthology. The organism may not use every step.
Only part of this genome's gene assignments is listed here.
Class: Metabolism > Amino acid metabolism

Cysteine and methionine are sulfur-containing amino acids. Cysteine is synthesized from serine through different pathways in different organism groups. In bacteria and plants, cysteine is converted from serine (via acetylserine) by transfer of hydrogen sulfide. In animals, methionine-derived homocysteine is used as sulfur source and its condensation product with serine (cystathionine) is converted to cysteine. Cysteine is metabolized to pyruvate in multiple routes. Methionine is an essential amino acid, which animals cannot synthesize. In bacteria and plants, methionine is synthesized from aspartate. S-Adenosylmethionine (SAM), synthesized from methionine and ATP, is a methyl group donor in many important transfer reactions including DNA methylation for regulation of gene expression. SAM may also be used to regenerate methionine in the methionine salvage pathway.

Methionine biosynthesis, aspartate => homoserine => methionine (module M00017, partly present):
(1) L-Aspartate => 4-Phospho-L-aspartate. Reaction R00480.
(2) 4-Phospho-L-aspartate => L-Aspartate 4-semialdehyde. L-Aspartate 4-semialdehyde + Orthophosphate + NADP+ <=> 4-Phospho-L-aspartate + NADPH + H+ (R02291, EC 1.2.1.11). Catalysed by aspartate-semialdehyde dehydrogenase: asd (PAF18_13525), PAF18_15270.
(3) L-Aspartate 4-semialdehyde <=> L-Homoserine. Reaction R01773 or R01775.
(4) L-Homoserine <=> O-Succinyl-L-homoserine. Succinyl-CoA + L-Homoserine <=> CoA + O-Succinyl-L-homoserine (R01777, EC 2.3.1.46). Catalysed by homoserine O-succinyltransferase/O-acetyltransferase: metA (PAF18_08690).
(5) O-Succinyl-L-homoserine => L-Cystathionine. Reaction R03260.
(6) From the product of step 3: L-Homoserine => O-Phospho-L-homoserine. Reaction R01771.
(7) O-Phospho-L-homoserine => L-Cystathionine. Reaction R13363.
(8) L-Cystathionine => L-Homocysteine. L-Cystathionine + H2O <=> L-Homocysteine + Ammonia + Pyruvate (R01286, EC 4.4.1.13). Catalysed by cysteine-S-conjugate beta-lyase: PAF18_10865.
(9) L-Homocysteine => L-Methionine. 5-Methyltetrahydrofolate + L-Homocysteine <=> Tetrahydrofolate + L-Methionine (R00946, EC 2.1.1.13). Catalysed by 5-methyltetrahydrofolate--homocysteine methyltransferase: metH (PAF18_00140). Alternatively: 5-Methyltetrahydropteroyltri-L-glutamate + L-Homocysteine <=> Tetrahydropteroyltri-L-glutamate + L-Methionine (R04405, EC 2.1.1.14). Catalysed by 5-methyltetrahydropteroyltriglutamate--homocysteine methyltransferase: PAF18_09260, PAF18_15710.

Methionine degradation (module M00035, partly present):
(1) L-Methionine => S-Adenosyl-L-methionine. Orthophosphate + Diphosphate + S-Adenosyl-L-methionine <=> ATP + L-Methionine + H2O (R00177, EC 2.5.1.6). Catalysed by S-adenosylmethionine synthetase: metK (PAF18_12805).
(2) S-Adenosyl-L-methionine => S-Adenosyl-L-homocysteine. Reaction R04858.
(3) S-Adenosyl-L-homocysteine => L-Homocysteine. S-Adenosyl-L-homocysteine + H2O <=> Adenosine + L-Homocysteine (R00192, EC 3.13.2.1). Catalysed by adenosylhomocysteinase: ahcY (PAF18_12800).
(4) L-Serine + L-Homocysteine => L-Cystathionine. Reaction R01290.

Further reactions:
- 5'-Methylthioadenosine => 5-Methylthio-D-ribose. 5'-Methylthioadenosine + H2O <=> Adenine + 5-Methylthio-D-ribose (R01401, EC 3.2.2.9). Catalysed by adenosylhomocysteine nucleosidase: PAF18_10945.
- 5'-Methylthioadenosine => S-Methyl-5-thio-D-ribose 1-phosphate. 5'-Methylthioadenosine + Orthophosphate <=> Adenine + S-Methyl-5-thio-D-ribose 1-phosphate (R01402, EC 2.4.2.28). Catalysed by purine-nucleoside/S-methyl-5'-thioadenosine phosphorylase / adenosine deaminase: pgeF (PAF18_08530).
- S-Adenosyl-L-homocysteine => S-Ribosyl-L-homocysteine. S-Adenosyl-L-homocysteine + H2O <=> S-Ribosyl-L-homocysteine + Adenine (R00194, EC 3.2.2.9). Catalysed by adenosylhomocysteine nucleosidase: PAF18_10945.
- L-Serine <=> O-Acetyl-L-serine. L-Serine + Acetyl-CoA <=> O-Acetyl-L-serine + CoA (R00586, EC 2.3.1.30). Catalysed by serine O-acetyltransferase: cysE (PAF18_03635).
- L-Homoserine => O-Acetyl-L-homoserine. Acetyl-CoA + L-Homoserine <=> CoA + O-Acetyl-L-homoserine (R01776, EC 2.3.1.31). Catalysed by homoserine O-succinyltransferase/O-acetyltransferase: metA.
- 2-Oxobutanoate <=> (S)-2-Aminobutanoate. (S)-2-Aminobutanoate + 2-Oxoglutarate <=> 2-Oxobutanoate + L-Glutamate (R10991, EC 2.6.1.42). Catalysed by branched-chain amino acid aminotransferase: PAF18_00295, PAF18_06955.
- O-Succinyl-L-homoserine => L-Homocysteine. O-Succinyl-L-homoserine + Hydrogen sulfide <=> L-Homocysteine + Succinate (R01288, EC 2.5.1.-). Catalysed by O-succinylhomoserine sulfhydrylase: metZ (PAF18_01020).
- L-Cysteine <=> Pyruvate. L-Cysteine + H2O <=> Hydrogen sulfide + Pyruvate + Ammonia (R00782, EC 4.4.1.13). Catalysed by cysteine-S-conjugate beta-lyase: PAF18_10865.
- 3-Sulfino-L-alanine => 3-Sulfinylpyruvate. 3-Sulfino-L-alanine + 2-Oxoglutarate <=> 3-Sulfinylpyruvate + L-Glutamate (R02619, EC 2.6.1.1). Catalysed by aspartate aminotransferase: PAF18_08090.
- Mercaptopyruvate => Pyruvate. Mercaptopyruvate + Thioredoxin <=> Hydrogen sulfide + Pyruvate + Thioredoxin disulfide (R03105, EC 2.8.1.2). Catalysed by thiosulfate/3-mercaptopyruvate sulfurtransferase: sseA (PAF18_07665).
- L-Cysteine <=> Mercaptopyruvate. L-Cysteine + 2-Oxoglutarate <=> Mercaptopyruvate + Glutamate (R00896, EC 2.6.1.1). Catalysed by aspartate aminotransferase: PAF18_08090.
- L-Cysteate <=> 3-Sulfopyruvate. L-Cysteate + 2-Oxoglutarate <=> 3-Sulfopyruvate + L-Glutamate (R02433, EC 2.6.1.1). Catalysed by aspartate aminotransferase: PAF18_08090.
- L-Cystine => Thiocysteine. L-Cystine + H2O <=> Pyruvate + Ammonia + Thiocysteine (R02408, EC 4.4.1.13). Catalysed by cysteine-S-conjugate beta-lyase: PAF18_10865.
- 3-Phosphonooxypyruvate <=> 3-Phospho-D-glycerate. 3-Phospho-D-glycerate + NAD+ <=> 3-Phosphonooxypyruvate + NADH + H+ (R01513, EC 1.1.1.95). Catalysed by D-3-phosphoglycerate dehydrogenase / 2-oxoglutarate reductase: serA (PAF18_10965).
- (2R)-3-Sulfolactate <=> 3-Sulfopyruvate. (2R)-3-Sulfolactate + NAD+ <=> 3-Sulfopyruvate + NADH + H+ (R07136, EC 1.1.1.37). Catalysed by malate dehydrogenase: mdh (PAF18_07580).

Modules complete in this genome:
- Cysteine biosynthesis, serine => cysteine (M00021)
